A KEGG organism pathway
Organism: Persephonella marina (Prokaryotes > Bacteria > Aquificota > Persephonella)
Genes are placed on KEGG's reference pathway by orthology. The organism may not use every step.

[Interactions and regulation (reference wiring, genes placed by orthology)]
  iscS/PERMA_0218 [iscS] activates PERMA_0653 [TST].
  moaD/PERMA_0222 [moaD] binds PERMA_0129 [moeB].
  moaD/PERMA_0222 [moaD] activates moaE.
  iscS/PERMA_0218 [iscS] activates PERMA_0129 [moeB].

[Genes]
  PERMA_0218: cysteine desulfurase (Nitrogenase metalloclustersbiosynthesis protein NifS) [K04487; EC 2.8.1.7]
  iscS (PERMA_1065): cysteine desulfurase IscS [K04487; EC 2.8.1.7]
  PERMA_0653: rhodanese domain protein [K01011; EC 2.8.1.1, 2.8.1.2]
  PERMA_1068: thiamine biosynthesis protein [K00566; EC 2.8.1.13]
  trmU (PERMA_1503): tRNA (5-methylaminomethyl-2-thiouridylate)-methyltransferase [K00566; EC 2.8.1.13]
  moaE (PERMA_0161): molybdopterin converting factor, subunit 2 [K03635; EC 2.8.1.12]
  moaA (PERMA_0781): molybdenum cofactor biosynthesis protein [K03639; EC 4.1.99.22]
  moaD (PERMA_0152): molybdopterin converting factor, subunit 1 [K03636]
  PERMA_0222: MoaD family protein [K03636]
  PERMA_0129: molybdenum cofactor synthesis protein 3 (Molybdopterinsynthase sulfurylase) (MPT synthase sulfurylase) [K21029; EC 2.7.7.80]
  PERMA_1566: molybdenum cofactor biosynthesis bifunctional protein: molybdenum cofactor biosynthesis protein C/molybdenum cofactor biosynthesis protein
  PERMA_1249: conserved domain protein [K03154]
  thiS (PERMA_1875): thiamine biosynthesis protein ThiS [K03154]

This pathway is Sulfur relay system - Persephonella marina.
KEGG pathway pmx04122
Class: Genetic Information Processing > Folding, sorting and degradation
